tyrosine degradation I

Organism: Triticum dicoccoides
Source: Plant Reactome R-TDI-1119506

Inferred computationally, by protein orthology, from the curated rice pathway; names of forms and residue numbers follow that pathway's proteins.

Parent pathway: Amino acid catabolism

Steps, following the curated links (steps without a link are placed after those that make their inputs):

1. Tyrosine aminotransferase
L-Tyr + 2OG => L-Glu + HPP
Takes place in: cytosol
Catalysed by: aminotransferase / tyrosine aminotransferase, L-tyrosine:2-oxoglutarate transaminase activity (EC 2.6.1.5)
Where:
  L-Tyr = L-tyrosine zwitterion
  2OG = 2-oxoglutarate(2-)
  L-Glu = L-glutamate(1-)
  HPP = 3-(4-hydroxyphenyl)pyruvate
  aminotransferase / tyrosine aminotransferase = any of Homologues of aminotransferase / tyrosine transaminase, LOC119322784
  Homologues of aminotransferase / tyrosine transaminase = any of TRIDC6BG059330, LOC119318133, TRIDC3BG054920
Next: step 2

2. Conversion of HPP to HGTA
HPP + O2 => CO2 + HGTA
Takes place in: cytosol
Catalysed by: Homologues of 4-hydroxylphenyl pyruvate dehydrogenase/glyoxalase family protein, 4-hydroxyphenylpyruvate dioxygenase activity (EC 1.13.11.27)
Where:
  HGTA = homogentisate
  Homologues of 4-hydroxylphenyl pyruvate dehydrogenase/glyoxalase family protein = any of TRIDC6AG019310, LOC119322087
Next: step 3

3. Homogentisate 1,2-dioxygenase
O2 + HGTA => 4MAA
Takes place in: cytosol
Catalysed by: Homologues of homogentisate 1,2-dioxygenase, homogentisate 1,2-dioxygenase activity (EC 1.13.11.5)
Where:
  4MAA = 4-maleylacetoacetate
  Homologues of homogentisate 1,2-dioxygenase = any of TRIDC7AG000600, TRIDC4AG071230
Next: step 4

4. Maleylacetoacetate isomerase
4MAA => 4FAA
Takes place in: cytosol
Catalysed by: maleylacetoacetate isomerase, maleylacetoacetate isomerase activity (EC 5.2.1.2)
Where:
  4FAA = 4-fumarylacetoacetate(2-)
  maleylacetoacetate isomerase = any of Homologues of glutathione S-transferase / maleylacetoacetate isomerase, TRIDC5BG049130, Homologues of glutathione S-transferase/ maleylacetoacetate isomerase
  Homologues of glutathione S-transferase / maleylacetoacetate isomerase = any of LOC119331711, LOC119338249
  Homologues of glutathione S-transferase/ maleylacetoacetate isomerase = any of LOC119307436, LOC119307423, LOC119299202
Next: step 5

5. Fumarylacetoacetase
H2O + 4FAA => fumarate + ACA
Takes place in: mitochondrion
Catalysed by: Homologues of fumarylacetoacetase, fumarylacetoacetase activity (EC 3.7.1.2)
Where:
  fumarate = fumaric acid
  ACA = acetoacetic acid
  Homologues of fumarylacetoacetase = any of TRIDC4AG037280, LOC119295108

6. Tyrosine aminotransferase
L-Tyr [plastid] + 2OG [plastid stroma] => L-Glu [plastid stroma] + p-hydroxyphenylpyruvate [plastid]
Catalysed by: Homologues of transaminase / tyrosine transaminase [plastid], L-tyrosine:2-oxoglutarate transaminase activity (EC 2.6.1.5)
Where:
  p-hydroxyphenylpyruvate = 4-hydroxyphenylpyruvic acid
  Homologues of transaminase / tyrosine transaminase = any of LOC119345275, TRIDC1AG040260

Participating genes (18): LOC119295108, LOC119299202, LOC119307423, LOC119307436, LOC119318133, LOC119322087, LOC119322784, LOC119331711, LOC119338249, LOC119345275, TRIDC1AG040260, TRIDC3BG054920, TRIDC4AG037280, TRIDC4AG071230, TRIDC5BG049130, TRIDC6AG019310, TRIDC6BG059330, TRIDC7AG000600